MapMan bin: RNA biosynthesis > RNA polymerase II-dependent transcription > transcription co-activation > MEDIATOR complex > head module
Species: Vaccinium macrocarpon
Database: MapMan bin assignment (PLAZA 5.0)
Identifier: 15.3.4.4.1
Parent bin: RNA biosynthesis > RNA polymerase II-dependent transcription > transcription co-activation > MEDIATOR complex
Child terms with annotated genes: RNA biosynthesis > RNA polymerase II-dependent transcription > transcription co-activation > MEDIATOR complex > head module > component MED6 (1); RNA biosynthesis > RNA polymerase II-dependent transcription > transcription co-activation > MEDIATOR complex > head module > component MED30 (1); RNA biosynthesis > RNA polymerase II-dependent transcription > transcription co-activation > MEDIATOR complex > head module > component MED8 (1); RNA biosynthesis > RNA polymerase II-dependent transcription > transcription co-activation > MEDIATOR complex > head module > component MED11 (1); RNA biosynthesis > RNA polymerase II-dependent transcription > transcription co-activation > MEDIATOR complex > head module > component MED17 (2); RNA biosynthesis > RNA polymerase II-dependent transcription > transcription co-activation > MEDIATOR complex > head module > component MED18 (1); RNA biosynthesis > RNA polymerase II-dependent transcription > transcription co-activation > MEDIATOR complex > head module > component MED19 (3); RNA biosynthesis > RNA polymerase II-dependent transcription > transcription co-activation > MEDIATOR complex > head module > component MED20 (1); RNA biosynthesis > RNA polymerase II-dependent transcription > transcription co-activation > MEDIATOR complex > head module > component MED22 (1); RNA biosynthesis > RNA polymerase II-dependent transcription > transcription co-activation > MEDIATOR complex > head module > component MED28 (1)

RNA biosynthesis > RNA polymerase II-dependent transcription > transcription co-activation > MEDIATOR complex > head module > component MED6 (1):
vmacro18833

RNA biosynthesis > RNA polymerase II-dependent transcription > transcription co-activation > MEDIATOR complex > head module > component MED30 (1):
vmacro16727

RNA biosynthesis > RNA polymerase II-dependent transcription > transcription co-activation > MEDIATOR complex > head module > component MED8 (1):
vmacro18747

RNA biosynthesis > RNA polymerase II-dependent transcription > transcription co-activation > MEDIATOR complex > head module > component MED11 (1):
vmacro03652

RNA biosynthesis > RNA polymerase II-dependent transcription > transcription co-activation > MEDIATOR complex > head module > component MED17 (2):
- vmacro06121
- vmacro06181

RNA biosynthesis > RNA polymerase II-dependent transcription > transcription co-activation > MEDIATOR complex > head module > component MED18 (1):
vmacro21598

RNA biosynthesis > RNA polymerase II-dependent transcription > transcription co-activation > MEDIATOR complex > head module > component MED19 (3):
vmacro14678, vmacro02843, vmacro08259

RNA biosynthesis > RNA polymerase II-dependent transcription > transcription co-activation > MEDIATOR complex > head module > component MED20 (1):
- vmacro06328

RNA biosynthesis > RNA polymerase II-dependent transcription > transcription co-activation > MEDIATOR complex > head module > component MED22 (1):
vmacro06089

RNA biosynthesis > RNA polymerase II-dependent transcription > transcription co-activation > MEDIATOR complex > head module > component MED28 (1):
- vmacro09952
